Carbohydrate metabolism > oxidative pentose phosphate pathway > oxidative phase > 6-phosphogluconate dehydrogenase
Trochodendron aralioides, MapMan bin assignment (PLAZA 5.0)

Identifier: 3.9.1.3
Parent bin: Carbohydrate metabolism > oxidative pentose phosphate pathway > oxidative phase

Genes assigned to this bin (5):
TAR374G1332, TAR371G0177, TAR622G0248, TAR626G1217, TAR383G0852
